Subunit: CTTN
Organism: Homo sapiens

Predicted complexes listed under this subunit:
- CTTN, UBAP2 [hu.MAP3]
- CTTN, PRRC2B, PRRC2C [hu.MAP2]
- HNRNPU, CTTN, SPATS2, C19orf53 [hu.MAP]
- HNRNPU, CTTN, THAP11, C19orf53 [hu.MAP]
- CTNND1, SRC, ARRB2, CTTN [CFinder, Compleat]
- ABLIM1, CTTN, CORO6, SYNPO, CORO1C [hu.MAP2]
- THY1, UBL4A, CTTN, SART3, ABI1 [Havugimana2012]
- SRC, DNM2, GRB2, DNM1, CTTN [CFinder, Compleat]
- MAP4, CALD1, TJP1, CTTN, EFHD2, CORO1B, API5, TJP2 [hu.MAP3]
- PLEKHG3, CTTN, SSH2, SYNPO, PPP1R9B, CORO1C, POFUT2 [hu.MAP2]
- RALA, APEX1, MAP4, DAPK1, CALD1, TJP1, PICALM, CTTN, MYLK, UBAP2, EFHD2, CORO1B, API5, TJP2 [hu.MAP3]